Pathway: Biotin metabolism - Cobetia amphilecti
KEGG pathway camh00780
Organism: Cobetia amphilecti (Prokaryotes > Bacteria > other Gammaproteobacteria > Cobetia)
Genes are placed on KEGG's reference pathway by orthology. The organism may not use every step.
Class: Metabolism > Metabolism of cofactors and vitamins

[Biotin biosynthesis, pimeloyl-ACP/CoA => biotin (module M00123, complete in this genome)]
(1) Pimeloyl-[acyl-carrier protein] => 8-Amino-7-oxononanoate. Pimeloyl-[acyl-carrier protein] + L-Alanine <=> 8-Amino-7-oxononanoate + Acyl-carrier protein + CO2 (R10124, EC 2.3.1.47). Catalysed by 8-amino-7-oxononanoate synthase: LCW13_04080, LCW13_10800.
(2) New starting compound: Pimeloyl-CoA => 8-Amino-7-oxononanoate. Pimeloyl-CoA + L-Alanine <=> 8-Amino-7-oxononanoate + CoA + CO2 (R03210, EC 2.3.1.47). Catalysed by 8-amino-7-oxononanoate synthase: LCW13_04080, LCW13_10800.
(3) 8-Amino-7-oxononanoate => 7,8-Diaminononanoate. S-Adenosyl-L-methionine + 8-Amino-7-oxononanoate <=> S-Adenosyl-4-methylthio-2-oxobutanoate + 7,8-Diaminononanoate (R03231, EC 2.6.1.62). Catalysed by adenosylmethionine---8-amino-7-oxononanoate aminotransferase: bioA (LCW13_11840).
(4) 7,8-Diaminononanoate => Dethiobiotin. ATP + 7,8-Diaminononanoate + CO2 <=> ADP + Orthophosphate + Dethiobiotin (R03182, EC 6.3.3.3). Catalysed by dethiobiotin synthetase: bioD (LCW13_04065).
(5) Dethiobiotin => Biotin. Dethiobiotin + Sulfur donor + 2 S-Adenosyl-L-methionine + 2 e- + 2 H+ <=> Biotin + 2 L-Methionine + 2 5'-Deoxyadenosine (R01078, EC 2.8.1.6). Catalysed by biotin synthase: bioB (LCW13_04085).

[Pimeloyl-ACP biosynthesis, BioC-BioH pathway, malonyl-ACP => pimeloyl-ACP (module M00572, partly present)]
(1) Malonyl-[acyl-carrier protein] => Malonyl-[acp] methyl ester. S-Adenosyl-L-methionine + Malonyl-[acyl-carrier protein] <=> S-Adenosyl-L-homocysteine + Malonyl-[acp] methyl ester (R09543, EC 2.1.1.197). Catalysed by malonyl-CoA O-methyltransferase: LCW13_04070.
(2) Malonyl-[acp] methyl ester => 3-Ketoglutaryl-[acp] methyl ester. Malonyl-[acp] methyl ester + Malonyl-[acyl-carrier protein] <=> 3-Ketoglutaryl-[acp] methyl ester + CO2 + Acyl-carrier protein (R10115, EC 2.3.1.179, 2.3.1.41). Catalysed by 3-oxoacyl-[acyl-carrier-protein] synthase I: LCW13_13500, fabB (LCW13_16435); 3-oxoacyl-[acyl-carrier-protein] synthase II: fabF (LCW13_04585), LCW13_13515.
(3) 3-Ketoglutaryl-[acp] methyl ester => 3-Hydroxyglutaryl-[acp] methyl ester. 3-Ketoglutaryl-[acp] methyl ester + NADPH + H+ <=> 3-Hydroxyglutaryl-[acp] methyl ester + NADP+ (R10116, EC 1.1.1.100). Catalysed by 3-oxoacyl-[acyl-carrier protein] reductase: LCW13_04320, fabG (LCW13_04575), LCW13_10350, LCW13_13345, fabG (LCW13_13510), LCW13_01215.
(4) 3-Hydroxyglutaryl-[acp] methyl ester => Enoylglutaryl-[acp] methyl ester. 3-Hydroxyglutaryl-[acp] methyl ester <=> Enoylglutaryl-[acp] methyl ester + H2O (R10117, EC 4.2.1.59). Catalysed by 3-hydroxyacyl-[acyl-carrier-protein] dehydratase: fabZ (LCW13_15535).
(5) Enoylglutaryl-[acp] methyl ester => Glutaryl-[acp] methyl ester. Reaction R10118. No gene is listed for this step.
(6) Glutaryl-[acp] methyl ester => 3-Ketopimeloyl-[acp] methyl ester. Glutaryl-[acp] methyl ester + Malonyl-[acyl-carrier protein] <=> 3-Ketopimeloyl-[acp] methyl ester + CO2 + Acyl-carrier protein (R10119, EC 2.3.1.179, 2.3.1.41). Catalysed by 3-oxoacyl-[acyl-carrier-protein] synthase I: LCW13_13500, fabB; 3-oxoacyl-[acyl-carrier-protein] synthase II: fabF, LCW13_13515.
(7) 3-Ketopimeloyl-[acp] methyl ester => 3-Hydroxypimeloyl-[acp] methyl ester. 3-Ketopimeloyl-[acp] methyl ester + NADPH + H+ <=> 3-Hydroxypimeloyl-[acp] methyl ester + NADP+ (R10120, EC 1.1.1.100). Catalysed by 3-oxoacyl-[acyl-carrier protein] reductase: LCW13_04320, fabG, LCW13_10350, LCW13_13345, LCW13_01215.
(8) 3-Hydroxypimeloyl-[acp] methyl ester => Enoylpimeloyl-[acp] methyl ester. 3-Hydroxypimeloyl-[acp] methyl ester <=> Enoylpimeloyl-[acp] methyl ester + H2O (R10121, EC 4.2.1.59). Catalysed by 3-hydroxyacyl-[acyl-carrier-protein] dehydratase: fabZ.
(9) Enoylpimeloyl-[acp] methyl ester => Pimeloyl-[acyl-carrier protein] methyl ester. Reaction R10122. No gene is listed for this step.
(10) Pimeloyl-[acyl-carrier protein] methyl ester => Pimeloyl-[acyl-carrier protein]. Pimeloyl-[acyl-carrier protein] methyl ester + H2O <=> Pimeloyl-[acyl-carrier protein] + Methanol (R09725, EC 3.1.1.85). Catalysed by pimeloyl-[acyl-carrier protein] methyl ester esterase: LCW13_04075.

[Further reactions]
8-Amino-7-(carboxyamino)nonanoate => Dethiobiotin. 8-Amino-7-(carboxyamino)nonanoate + ATP <=> Dethiobiotin + ADP + Orthophosphate (R12934, EC 6.3.3.3). Catalysed by dethiobiotin synthetase: bioD.
Biotin => Biotinyl-5'-AMP. ATP + Biotin <=> Diphosphate + Biotinyl-5'-AMP (R01074, EC 6.3.4.15). Catalysed by BirA family transcriptional regulator, biotin operon repressor / biotin---[acetyl-CoA-carboxylase] ligase: LCW13_16695.
Biotinyl-5'-AMP => Holo-[carboxylase]. Biotinyl-5'-AMP + Apo-[carboxylase] <=> AMP + Holo-[carboxylase] (R05145, EC 6.3.4.15). Catalysed by BirA family transcriptional regulator, biotin operon repressor / biotin---[acetyl-CoA-carboxylase] ligase: LCW13_16695.

[Modules complete in this genome]
Biotin biosynthesis, pimeloyl-ACP/CoA => biotin (M00123)
